Cysteine and methionine metabolism in Saccharomyces cerevisiae S288C
Subsystem of PanModel (Yeast-Species-GEMs, pan), a genome-scale metabolic model of Saccharomyces cerevisiae S288C. It holds 50 reactions and 45 genes.

1. 2,3-diketo-5-methylthio-1-phosphopentane degradation reaction (r_0013), EC 1.13.11.54, 3.1.3.77
   5-(methylsulfanyl)-2,3-dioxopentyl phosphate + 3 H2O => 4-methylthio-2-oxobutanoate + formate + 6 H+ + phosphate  (cytoplasm)
   Genes: UTR4 [YEL038W] and ADI1 [YMR009W]

2. 2-oxo-4-methyl-3-carboxypentanoate decarboxylation (r_0029), EC 2.6.1.42
   (2S)-2-isopropyl-3-oxosuccinate + H+ => 4-methyl-2-oxopentanoate + CO2  (cytoplasm)
   Genes: BAT1 [YHR208W]
   KEGG R01652; MetaNetX MNXR102180

3. leucine transaminase (r_0699), EC 2.6.1.42
   2-oxoglutarate + L-leucine <=> 4-methyl-2-oxopentanoate + L-glutamate  (cytoplasm)
   Genes: BAT1 [YHR208W]
   KEGG R01090; MetaNetX MNXR96229

4. 2-aminoadipate transaminase (r_0018), EC 2.6.1.39, 2.6.1.57, 2.6.1.7
   2-oxoadipic acid + L-glutamate <=> 2-oxoglutarate + L-2-aminoadipate  (cytoplasm)
   Genes: YER152C or ARO8 [YGL202W] or BNA3 [YJL060W]
   KEGG R01939; MetaNetX MNXR95160

5. aspartate transaminase (r_0216), EC 2.6.1.1
   2-oxoglutarate + L-aspartate <=> L-glutamate + oxaloacetate  (cytoplasm)
   Genes: AAT2 [YLR027C] or yHMPu5000034594_Starmera_quercuum@Seq_2191 or Xylona_heveae@Seq_4067 or AAT1 [YKL106W] or yHMPu5000035261_Candida_ponderosae@Seq_4094
   KEGG R00355; MetaNetX MNXR96079

6. gamma-glutamylcysteine synthetase (r_0460), EC 6.3.2.2
   ATP + L-cysteine + L-glutamate => ADP + H+ + L-gamma-glutamyl-L-cysteine + phosphate  (cytoplasm)
   Genes: GSH1 [YJL101C]
   KEGG R00894; MetaNetX MNXR100074

7. glutathione synthetase (r_0485), EC 6.3.2.3
   ATP + L-gamma-glutamyl-L-cysteine + L-glycine => ADP + glutathione + H+ + phosphate  (cytoplasm)
   Genes: GSH2 [YOL049W]
   KEGG R00497; MetaNetX MNXR100450

8. isoleucine transaminase (r_0663), EC 2.6.1.42
   2-oxoglutarate + L-isoleucine <=> (S)-3-methyl-2-oxopentanoate + L-glutamate  (cytoplasm)
   Genes: BAT1 [YHR208W]
   KEGG R02199; MetaNetX MNXR96228

9. phenylalanine transaminase (r_0851), EC 2.6.1.39, 2.6.1.57
   2-oxoglutarate + L-phenylalanine <=> keto-phenylpyruvate + L-glutamate  (cytoplasm)
   Genes: ARO8 [YGL202W]
   KEGG R00694; MetaNetX MNXR102631

10. tyrosine transaminase (r_1063), EC 2.6.1.39, 2.6.1.57
   3-(4-hydroxyphenyl)pyruvate + L-glutamate <=> 2-oxoglutarate + L-tyrosine  (cytoplasm)
   Genes: ARO8 [YGL202W]
   KEGG R00734; MetaNetX MNXR105000

11. L-erythro-4-hydroxyglutamate:2-oxoglutarate aminotransferase (r_0681), EC 2.6.1.1
   2-oxoglutarate + erythro-4-hydroxy-L-glutamic acid => 4-hydroxy-2-oxoglutarate + L-glutamate  (cytoplasm)
   Genes: AAT2 [YLR027C]
   MetaNetX MNXR97908

12. valine transaminase (r_1087), EC 2.6.1.42
   2-oxoglutarate + L-valine <=> 3-methyl-2-oxobutanoate + L-glutamate  (cytoplasm)
   Genes: BAT1 [YHR208W]
   KEGG R01214; MetaNetX MNXR96230

13. tryptophan transaminase (r_1056), EC 2.6.1.39, 2.6.1.57
   2-oxoglutarate + L-tryptophan => indole-3-pyruvate + L-glutamate  (cytoplasm)
   Genes: ARO8 [YGL202W] or Ascoidea_asiatica@Seq_7284 or Aspergillus_nidulans@Seq_6797 or yHMPu5000034614_Saturnispora_silvae@Seq_1303
   KEGG R00684; MetaNetX MNXR104947

14. malate dehydrogenase, cytoplasmic (r_0714), EC 1.1.1.37
   (S)-malate + NAD <=> H+ + NADH + oxaloacetate  (cytoplasm)
   Genes: MDH2 [YOL126C]
   KEGG R00342; MetaNetX MNXR101439

15. 2-oxo-4-methyl-3-carboxypentanoate decarboxylation (r_0030), EC 2.6.1.42
   (2S)-2-isopropyl-3-oxosuccinate + H+ => 4-methyl-2-oxopentanoate + CO2  (mitochondrion)
   Genes: BAT1 [YHR208W]
   KEGG R01652; MetaNetX MNXR102180

16. leucine transaminase (r_0700), EC 2.6.1.42
   2-oxoglutarate + L-leucine <=> 4-methyl-2-oxopentanoate + L-glutamate  (mitochondrion)
   Genes: BAT1 [YHR208W]
   KEGG R01090; MetaNetX MNXR96229

17. aspartate transaminase (r_0217), EC 2.6.1.1
   L-glutamate + oxaloacetate => 2-oxoglutarate + L-aspartate  (mitochondrion)
   Genes: AAT1 [YKL106W]
   KEGG R00355; MetaNetX MNXR96079

18. isoleucine transaminase (r_0664), EC 2.6.1.42
   2-oxoglutarate + L-isoleucine <=> (S)-3-methyl-2-oxopentanoate + L-glutamate  (mitochondrion)
   Genes: BAT1 [YHR208W]
   KEGG R02199; MetaNetX MNXR96228

19. valine transaminase, mitochondiral (r_1088), EC 2.6.1.42
   2-oxoglutarate + L-valine <=> 3-methyl-2-oxobutanoate + L-glutamate  (mitochondrion)
   Genes: BAT1 [YHR208W]
   KEGG R01214; MetaNetX MNXR96230

20. L-erythro-4-hydroxyglutamate:2-oxoglutarate aminotransferase (r_0682), EC 2.6.1.1
   2-oxoglutarate + erythro-4-hydroxy-L-glutamic acid => 4-hydroxy-2-oxoglutarate + L-glutamate  (mitochondrion)
   Genes: AAT1 [YKL106W]
   MetaNetX MNXR97908

21. aspartate kinase (r_0215), EC 2.7.2.4
   ATP + L-aspartate => 4-phospho-L-aspartate + ADP  (cytoplasm)
   Genes: HOM3 [YER052C]
   KEGG R00480; MetaNetX MNXR96085

22. aspartate-semialdehyde dehydrogenase (r_0219), EC 1.2.1.11
   4-phospho-L-aspartate + H+ + NADPH => L-aspartate 4-semialdehyde + NADP(+) + phosphate  (cytoplasm)
   Genes: HOM2 [YDR158W]
   KEGG R02291; MetaNetX MNXR96039

23. homoserine dehydrogenase (NADH) (r_0546), EC 1.1.1.3
   H+ + L-aspartate 4-semialdehyde + NADH => L-homoserine + NAD  (cytoplasm)
   Genes: HOM6 [YJR139C]
   KEGG R01775; MetaNetX MNXR100734

24. homoserine O-trans-acetylase (r_0549), EC 2.3.1.31
   acetyl-CoA + L-homoserine => CoA + O-acetyl-L-homoserine  (cytoplasm)
   Genes: MET2 [YNL277W]
   KEGG R01776; MetaNetX MNXR100736

25. cystathionine gamma-synthase (r_0311), EC 2.5.1.48
   L-cysteine + O-acetyl-L-homoserine => acetate + H+ + L-cystathionine  (cytoplasm)
   Genes: YML082W
   KEGG R03217; MetaNetX MNXR95637

26. cystathionine b-lyase (r_0308), EC 4.4.1.8
   H2O + L-cystathionine => ammonium + L-homocysteine + pyruvate  (cytoplasm)
   Genes: IRC7 [YFR055W] or STR3 [YGL184C]
   MetaNetX MNXR96469

27. 5-methyltetrahydropteroyltriglutamate-homocysteine S-methyltransferase (r_0085), EC 2.1.1.14
   5-methyltetrahydropteroyltri-L-glutamic acid + L-homocysteine => L-methionine + tetrahydropteroyltri-L-glutamic acid  (cytoplasm)
   Genes: MET6 [YER091C]
   KEGG R04405; MetaNetX MNXR101555

28. methionine adenosyltransferase (r_0726), EC 2.5.1.6
   ATP + H2O + L-methionine => diphosphate + phosphate + S-adenosyl-L-methionine  (cytoplasm)
   Genes: SAM2 [YDR502C]
   KEGG R00177; MetaNetX MNXR101407

29. adenosylmethionine decarboxylase (r_0145), EC 4.1.1.50
   H+ + S-adenosyl-L-methionine => CO2 + S-adenosylmethioninamine  (cytoplasm)
   Genes: SPE2 [YOL052C]
   KEGG R00178; MetaNetX MNXR95455

30. spermidine synthase (r_1001), EC 2.5.1.16
   putrescine + S-adenosylmethioninamine => 5'-S-methyl-5'-thioadenosine + H+ + spermidine  (cytoplasm)
   Genes: SPE3 [YPR069C]
   KEGG R01920; MetaNetX MNXR95860

31. 5'-methylthioadenosine phosphorylase (r_0075), EC 2.4.2.28
   5'-S-methyl-5'-thioadenosine + phosphate => adenine + S-methyl-5-thio-alpha-D-ribose 1-phosphate  (cytoplasm)
   Genes: MEU1 [YLR017W]
   KEGG R01402; MetaNetX MNXR101745

32. spermine synthase (r_1002), EC 2.5.1.22
   S-adenosylmethioninamine + spermidine => 5'-S-methyl-5'-thioadenosine + H+ + spermine  (cytoplasm)
   Genes: SPE4 [YLR146C]
   KEGG R02869; MetaNetX MNXR96042

33. homocysteine S-methyltransferase (r_0544), EC 2.1.1.10
   L-homocysteine + S-adenosyl-L-methionine => H+ + L-methionine + S-adenosyl-L-homocysteine  (cytoplasm)
   Genes: SAM4 [YPL273W] or Botrytis_cinerea@Seq_2037 or Candida_versatilis@Seq_1705 or Lachancea_mirantina@Seq_1137 or Lachancea_mirantina@Seq_2295 or yHMPu5000035684_Kloeckera_hatyaiensis@Seq_213
   KEGG R00650; MetaNetX MNXR100577

34. adenosylhomocysteinase (r_0144), EC 3.3.1.1
   H2O + S-adenosyl-L-homocysteine => adenosine + L-homocysteine  (cytoplasm)
   Genes: SAH1 [YER043C]
   KEGG R00192; MetaNetX MNXR95492

35. cystathionine beta-synthase (r_0309), EC 4.2.1.22
   L-homocysteine + L-serine => H2O + L-cystathionine  (cytoplasm)
   Genes: CYS4 [YGR155W]
   KEGG R01290; MetaNetX MNXR97019

36. cystathionine g-lyase (r_0310), EC 4.4.1.1
   H2O + L-cystathionine => 2-oxobutanoate + ammonium + L-cysteine  (cytoplasm)
   Genes: CYS3 [YAL012W]
   MetaNetX MNXR97012

37. O-succinylhomoserine lyase (L-cysteine) (r_0815), EC 4.4.1.1
   L-cysteine + O-succinyl-L-homoserine <=> H+ + L-cystathionine + succinate  (cytoplasm)
   Genes: YML082W or CYS3 [YAL012W]
   KEGG R03260; MetaNetX MNXR104380

38. methionine synthase (r_0727), EC 2.1.1.14
   5-methyltetrahydrofolate + L-homocysteine => H+ + L-methionine + THF  (cytoplasm)
   Genes: MET6 [YER091C]
   KEGG R00946; MetaNetX MNXR101481

39. O-acetylhomoserine (thiol)-lyase (r_0812), EC 2.5.1.47, 2.5.1.49
   methanethiol + O-acetyl-L-homoserine => acetate + H+ + L-methionine  (cytoplasm)
   Genes: MET17 [YLR303W]
   KEGG R00651; MetaNetX MNXR95634

40. O-acetylhomoserine (thiol)-lyase (r_0813), EC 2.5.1.47, 2.5.1.49
   hydrogen sulfide + O-acetyl-L-homoserine => acetate + H+ + L-homocysteine  (cytoplasm)
   Genes: MET17 [YLR303W]
   KEGG R01287; MetaNetX MNXR95631

41. homoserine dehydrogenase (NADP) (r_0547), EC 1.1.1.3
   H+ + L-aspartate 4-semialdehyde + NADPH => L-homoserine + NADP(+)  (cytoplasm)
   Genes: HOM6 [YJR139C]
   KEGG R01775; MetaNetX MNXR100734

42. cysteine synthase (r_0312), EC 2.5.1.47, 2.5.1.49
   hydrogen sulfide + O-acetyl-L-serine => acetate + H+ + L-cysteine  (cytoplasm)
   Genes: MET17 [YLR303W]
   KEGG R00897; MetaNetX MNXR97007

43. L-serine deaminase (r_0689), EC 4.3.1.17, 4.3.1.19
   L-serine => ammonium + pyruvate  (cytoplasm)
   Genes: CHA1 [YCL064C]
   MetaNetX MNXR104339

44. L-threonine deaminase (r_0692), EC 4.3.1.17, 4.3.1.19
   L-threonine => 2-oxobutanoate + ammonium  (cytoplasm)
   Genes: CHA1 [YCL064C]
   MetaNetX MNXR104714

45. malate dehydrogenase (r_0713), EC 1.1.1.37
   (S)-malate + NAD <=> H+ + NADH + oxaloacetate  (mitochondrion)
   Genes: MDH1 [YKL085W]
   KEGG R00342; MetaNetX MNXR101439

46. malate dehydrogenase, peroxisomal (r_0715), EC 1.1.1.37
   (S)-malate + NAD <=> H+ + NADH + oxaloacetate  (peroxisome)
   Genes: MDH3 [YDL078C]
   KEGG R00342; MetaNetX MNXR101439

47. aspartate transaminase (r_0218), EC 2.6.1.1
   2-oxoglutarate + L-aspartate <=> L-glutamate + oxaloacetate  (peroxisome)
   Genes: AAT2 [YLR027C]
   KEGG R00355; MetaNetX MNXR96079

48. tyrosine transaminase (r_1065), EC 2.6.1.1
   3-(4-hydroxyphenyl)pyruvate + L-glutamate => 2-oxoglutarate + L-tyrosine  (peroxisome)
   Genes: AAT2 [YLR027C]
   KEGG R00734; MetaNetX MNXR105000

49. L-erythro-4-hydroxyglutamate:2-oxoglutarate aminotransferase (r_0683), EC 2.6.1.1
   2-oxoglutarate + erythro-4-hydroxy-L-glutamic acid => 4-hydroxy-2-oxoglutarate + L-glutamate  (peroxisome)
   Genes: AAT2 [YLR027C]
   MetaNetX MNXR97908

50. purine-nucleoside phosphorylase (r_0943), EC 2.4.2.1, 2.4.2.28, 3.2.2.3
   nicotinamide ribose + phosphate => alpha-D-ribose 1-phosphate(2-) + H+ + nicotinamide  (cytoplasm)
   Genes: URH1 [YDR400W] and MEU1 [YLR017W] and PNP1 [YLR209C]
   MetaNetX MNXR103048

Genes: UTR4, ADI1, YER152C, ARO8, BNA3, BAT1, MEU1, MET6, SAH1, SPE2, HOM3, AAT2, yHMPu5000034594_Starmera_quercuum@Seq_2191, Xylona_heveae@Seq_4067, AAT1, yHMPu5000035261_Candida_ponderosae@Seq_4094, HOM2, IRC7, STR3, CYS4, CYS3, YML082W, MET17, GSH1, GSH2, SAM4, Botrytis_cinerea@Seq_2037, Candida_versatilis@Seq_1705, Lachancea_mirantina@Seq_1137, Lachancea_mirantina@Seq_2295, yHMPu5000035684_Kloeckera_hatyaiensis@Seq_213, HOM6, MET2, CHA1, MDH1, MDH2, MDH3, SAM2, URH1, PNP1, SPE3, SPE4, Ascoidea_asiatica@Seq_7284, Aspergillus_nidulans@Seq_6797, yHMPu5000034614_Saturnispora_silvae@Seq_1303